Solute transport > carrier-mediated transport > MFS superfamily > N-acetylglucosamine transporter (NGT)
Eucalyptus grandis, MapMan bin assignment (PLAZA 5.0)

Identifier: 24.2.2.11
Parent bin: Solute transport > carrier-mediated transport > MFS superfamily

Genes assigned to this bin (3):
- Eucgr.K00892
- LOC104424572 (UNC93-like protein 1)
- LOC104424832 (UNC93-like protein 1)
